A KEGG organism pathway
Organism: Cercospora beticola (Eukaryotes > Fungi > Ascomycetes > Dothideomycetes)
Genes are placed on KEGG's reference pathway by orthology. The organism may not use every step.

Reaction sequence 1:
1. 5-Phospho-alpha-D-ribose 1-diphosphate <=> 1-(5-Phospho-D-ribosyl)-ATP. 1-(5-Phospho-D-ribosyl)-ATP + Diphosphate <=> ATP + 5-Phospho-alpha-D-ribose 1-diphosphate (R01071, EC 2.4.2.17). Catalysed by ATP phosphoribosyltransferase: CB0940_11143.
2. 1-(5-Phospho-D-ribosyl)-ATP => Phosphoribosyl-AMP. 1-(5-Phospho-D-ribosyl)-ATP + H2O <=> Phosphoribosyl-AMP + Diphosphate (R04035, EC 3.6.1.31). Catalysed by phosphoribosyl-ATP pyrophosphohydrolase / phosphoribosyl-AMP cyclohydrolase / histidinol dehydrogenase: CB0940_11685.
3. Phosphoribosyl-AMP => 5-(5-Phospho-D-ribosylaminoformimino)-1-(5-phosphoribosyl)-imidazole-4-carboxamide. Phosphoribosyl-AMP + H2O <=> 5-(5-Phospho-D-ribosylaminoformimino)-1-(5-phosphoribosyl)-imidazole-4-carboxamide (R04037, EC 3.5.4.19). Catalysed by phosphoribosyl-ATP pyrophosphohydrolase / phosphoribosyl-AMP cyclohydrolase / histidinol dehydrogenase: CB0940_11685.
4. 5-(5-Phospho-D-ribosylaminoformimino)-1-(5-phosphoribosyl)-imidazole-4-carboxamide <=> N-(5'-Phospho-D-1'-ribulosylformimino)-5-amino-1-(5''-phospho-D-ribosyl)-4-imidazolecarboxamide (R04640, EC 5.3.1.16). Catalysed by phosphoribosylformimino-5-aminoimidazole carboxamide ribotide isomerase: CB0940_09684.
5. N-(5'-Phospho-D-1'-ribulosylformimino)-5-amino-1-(5''-phospho-D-ribosyl)-4-imidazolecarboxamide => D-erythro-1-(Imidazol-4-yl)glycerol 3-phosphate. N-(5'-Phospho-D-1'-ribulosylformimino)-5-amino-1-(5''-phospho-D-ribosyl)-4-imidazolecarboxamide + L-Glutamine <=> D-erythro-1-(Imidazol-4-yl)glycerol 3-phosphate + 1-(5'-Phosphoribosyl)-5-amino-4-imidazolecarboxamide + L-Glutamate (R04558, EC 4.3.2.10). Catalysed by imidazole glycerol-phosphate synthase: CB0940_10454.
6. D-erythro-1-(Imidazol-4-yl)glycerol 3-phosphate => 3-(Imidazol-4-yl)-2-oxopropyl phosphate. D-erythro-1-(Imidazol-4-yl)glycerol 3-phosphate <=> 3-(Imidazol-4-yl)-2-oxopropyl phosphate + H2O (R03457, EC 4.2.1.19). Catalysed by imidazoleglycerol-phosphate dehydratase: CB0940_09379.
7. 3-(Imidazol-4-yl)-2-oxopropyl phosphate <=> L-Histidinol phosphate. L-Histidinol phosphate + 2-Oxoglutarate <=> 3-(Imidazol-4-yl)-2-oxopropyl phosphate + L-Glutamate (R03243, EC 2.6.1.9). Catalysed by histidinol-phosphate aminotransferase: CB0940_11817.
8. L-Histidinol phosphate => L-Histidinol. L-Histidinol phosphate + H2O <=> L-Histidinol + Orthophosphate (R03013, EC 3.1.3.15). Catalysed by histidinol-phosphatase (PHP family): CB0940_11250.
9. L-Histidinol => L-Histidinal. L-Histidinol + NAD+ <=> L-Histidinal + NADH + H+ (R03012, EC 1.1.1.23). Catalysed by phosphoribosyl-ATP pyrophosphohydrolase / phosphoribosyl-AMP cyclohydrolase / histidinol dehydrogenase: CB0940_11685.
10. L-Histidinal => L-Histidine. L-Histidinal + H2O + NAD+ <=> L-Histidine + NADH + H+ (R01163, EC 1.1.1.23). Catalysed by phosphoribosyl-ATP pyrophosphohydrolase / phosphoribosyl-AMP cyclohydrolase / histidinol dehydrogenase: CB0940_11685.

Reaction sequence 2:
1. L-Histidine => Hercynine. L-Histidine + 3 S-Adenosyl-L-methionine + H+ <=> Hercynine + 3 S-Adenosyl-L-homocysteine (R01169, EC 2.1.1.44). Catalysed by L-histidine Nalpha-methyltransferase / hercynylcysteine S-oxide synthase: CB0940_06825.
2. Hercynine => S-(Hercyn-2-yl)-L-cysteine S-oxide. Hercynine + L-Cysteine + Oxygen <=> S-(Hercyn-2-yl)-L-cysteine S-oxide + H2O (R11014, EC 1.21.3.10). Catalysed by L-histidine Nalpha-methyltransferase / hercynylcysteine S-oxide synthase: CB0940_06825.
3. S-(Hercyn-2-yl)-L-cysteine S-oxide => Ergothioneine. S-(Hercyn-2-yl)-L-cysteine S-oxide + Reduced acceptor <=> Ergothioneine + Pyruvate + Ammonia + Acceptor (R11023, EC 4.4.1.36). Catalysed by hercynylcysteine S-oxide lyase: CB0940_03710, CB0940_11869.

Further reactions:
Imidazole-4-acetaldehyde => Imidazole-4-acetate. Imidazole-4-acetaldehyde + NAD+ + H2O <=> Imidazole-4-acetate + NADH + H+ (R04065, EC 1.2.1.3). Catalysed by aldehyde dehydrogenase (NAD+): CB0940_00914, CB0940_05132, CB0940_06012, CB0940_06734, CB0940_07045, CB0940_07665, CB0940_09080, CB0940_09793.
N-Methylhistamine => Methylimidazole acetaldehyde. N-Methylhistamine + H2O + Oxygen <=> Methylimidazole acetaldehyde + Ammonia + Hydrogen peroxide (R04674, EC 1.4.3.4). Catalysed by monoamine oxidase: CB0940_02431, CB0940_11680.
Carnosine => beta-Alanyl-N(pi)-methyl-L-histidine. S-Adenosyl-L-methionine + Carnosine <=> S-Adenosyl-L-homocysteine + beta-Alanyl-N(pi)-methyl-L-histidine (R02144, EC 2.1.1.22). Catalysed by carnosine N-methyltransferase: CB0940_02414, CB0940_11472.

The pathway described above: Histidine metabolism - Cercospora beticola
KEGG pathway cbet00340
Class: Metabolism > Amino acid metabolism

Modules complete in this genome:
Histidine biosynthesis, PRPP => histidine (M00026)
Ergothioneine biosynthesis, fungi, histidine => ergothioneine (M01061)
